Hydrogen sulfide biosynthesis in Syntrophotalea acetylenivorans

Class: Sulfur metabolism. Proteins placed by automatic annotation (unreviewed entries).

Sub-pathway: sulfite from sulfate
Step 1 of 3: sulfate adenylyltransferase (EC 2.7.7.4). Genes: cysD (A7E78_12205, A0A1L3GRI4)
  sulfate + ATP + H(+) = adenosine 5'-phosphosulfate + diphosphate [RHEA:18133]
